Organism: Homo sapiens
Evidence: text mining, prediction, high-throughput screens or automatic expansion of pathway diagrams; not curated as such by hand

Text-mined or predicted regulation:
- TOX (Thymocyte selection-associated high mobility group box protein TOX) induces transcription of [this gene product] [ExTRI; PMID 10632889, 11952906]
- NEUROD1 (Neurogenic differentiation factor 1) represses transcription of [this gene product] [GEREDB; PMID 15456728]
- NFIC (Nuclear factor 1 C-type) induces transcription of [this gene product] [ExTRI; PMID 10762365]

Target: OMP
Identifier: P47874
Protein name: Olfactory marker protein